Organism: Rhodanobacter denitrificans. Proteins placed by automatic annotation (unreviewed entries).

Sub-pathway: KDO(2)-lipid A from CMP-3-deoxy-D-manno-octulosonate and lipid IV(A)
Step 3 of 4: Kdo2-lipid IVA acyltransferase (EC 2.3.1.241). Genes: lpxL (R2APBS1_0361, M4NCN5), lpxL (DEO45_11955, A0A368KB96)
  an alpha-Kdo-(2->4)-alpha-Kdo-(2->6)-lipid IVA + a fatty acyl-[ACP] = an alpha-Kdo-(2->4)-alpha-Kdo-(2->6)-(acyl)-lipid IVA + holo-[ACP] [RHEA:69396]

Not placed at a step:
Other members. Genes: acpP (R2APBS1_1449, I4WLQ6), acpP (DEO45_08245, A0A368KH27)

Pathway: KDO(2)-lipid A biosynthesis (glycolipid biosynthesis) in Rhodanobacter denitrificans.
